Organism: Cucumis sativus
Source: CucumberCyc enzyme list, placed on PMN pathways by enzyme name (computationally predicted pathway/genome database)

Steps:
1. a dolichyl phosphate + UDP-N-acetyl-α-D-glucosamine => N-acetyl-α-D-glucosaminyl-diphosphodolichol + UMP (EC 2.7.8.15)
   no enzyme is linked to this step in the database
2. N-acetyl-α-D-glucosaminyl-diphosphodolichol + UDP-N-acetyl-α-D-glucosamine => N-acetyl-β-D-glucosaminyl-(1→4)-N-acetyl-α-D-glucosaminyl-diphosphodolichol + H+ + UDP (EC 2.4.1.141)
   enzyme: N-acetylglucosaminyldiphosphodolichol N-acetylglucosaminyltransferase, encoded by Cucsa.053070
3. N-acetyl-β-D-glucosaminyl-(1→4)-N-acetyl-α-D-glucosaminyl-diphosphodolichol + GDP-α-D-mannose => β-D-Man-(1→4)-β-D-GlcNAc-(1→4)-α-D-GlcNAc-diphosphodolichol + H+ + GDP (EC 2.4.1.142)
   enzyme: chitobiosyldiphosphodolichol beta-mannosyltransferase, encoded by Cucsa.034380
4. β-D-Man-(1→4)-β-D-GlcNAc-(1→4)-α-D-GlcNAc-diphosphodolichol + GDP-α-D-mannose => α-D-Man-(1→3)-β-D-Man-(1→4)-β-D-GlcNAc-(1→4)-α-D-GlcNAc-diphosphodolichol + H+ + GDP (EC 2.4.1.132)
   enzyme: GDP-Man:Man1GlcNAc2-PP-dolichol alpha-1,3-mannosyltransferase, encoded by Cucsa.220170, Cucsa.273740
5. α-D-Man-(1→3)-β-D-Man-(1→4)-β-D-GlcNAc-(1→4)-α-D-GlcNAc-diphosphodolichol + GDP-α-D-mannose => α-D-Man-(1→3)-[α-D-Man-(1→6)]-α-D-Man-(1→4)-β-D-GlcNAc-(1→4)-α-D-GlcNAc-diphosphodolichol + H+ + GDP (EC 2.4.1.257)
   enzyme: GDP-Man:Man2GlcNAc2-PP-dolichol alpha-1,6-mannosyltransferase, encoded by Cucsa.220170, Cucsa.273740
6. α-D-Man-(1→3)-[α-D-Man-(1→6)]-α-D-Man-(1→4)-β-D-GlcNAc-(1→4)-α-D-GlcNAc-diphosphodolichol + 2 GDP-α-D-mannose => α-D-Man-(1→2)-α-D-Man-(1→2)-α-D-Man-(1→3)-[α-D-Man-(1→6)]-β-D-Man-(1→4)-β-D-GlcNAc-(1→4)-α-D-GlcNAc-diphosphodolichol + 2 GDP + 2 H+ (EC 2.4.1.131)
   enzyme: DP-Man:Man3GlcNAc2-PP-dolichol alpha-1,2-mannosyltransferase, encoded by Cucsa.368390
7. α-D-Man-(1→2)-α-D-Man-(1→2)-α-D-Man-(1→3)-[α-D-Man-(1→6)]-β-D-Man-(1→4)-β-D-GlcNAc-(1→4)-α-D-GlcNAc-diphosphodolichol [in] => α-D-Man-(1→2)-α-D-Man-(1→2)-α-D-Man-(1→3)-[α-D-Man-(1→6)]-β-D-Man-(1→4)-β-D-GlcNAc-(1→4)-α-D-GlcNAc-diphosphodolichol [out]
   no enzyme is linked to this step in the database
8. GDP-α-D-mannose + a dolichyl phosphate => a dolichyl β-D-mannosyl phosphate + GDP (EC 2.4.1.83)
   no enzyme is linked to this step in the database
9. a dolichyl β-D-mannosyl phosphate [in] => a dolichyl β-D-mannosyl phosphate [out]
   no enzyme is linked to this step in the database
10. α-D-Man-(1→2)-α-D-Man-(1→2)-α-D-Man-(1→3)-[α-D-Man-(1→6)]-β-D-Man-(1→4)-β-D-GlcNAc-(1→4)-α-D-GlcNAc-diphosphodolichol + a dolichyl β-D-mannosyl phosphate => α-D-Man-(1→2)-α-D-Man-(1→2)-α-D-Man-(1→3)-[α-D-Man-(1→3)-α-D-Man-(1→6)]-β-D-Man-(1→4)-β-D-GlcNAc-(1→4)-α-D-GlcNAc-diphosphodolichol + a dolichyl phosphate + H+ (EC 2.4.1.258)
   enzyme: dolichyl-P-Man:Man5GlcNAc2-PP-dolichol alpha-1,3-mannosyltransferase, encoded by Cucsa.205720
   follows step 7
11. α-D-Man-(1→2)-α-D-Man-(1→2)-α-D-Man-(1→3)-[α-D-Man-(1→3)-α-D-Man-(1→6)]-β-D-Man-(1→4)-β-D-GlcNAc-(1→4)-α-D-GlcNAc-diphosphodolichol + a dolichyl β-D-mannosyl phosphate => α-D-Man-(1→2)-α-D-Man-(1→2)-α-D-Man-(1→3)-[α-D-Man-(1→2)-α-D-Man-(1→3)-α-D-Man-(1→6)]-β-D-Man-(1→4)-β-D-GlcNAc-(1→4)-α-D-GlcNAc-diphosphodolichol + a dolichyl phosphate + H+ (EC 2.4.1.259)
   enzyme: (mannosyl)6-(N-acetylglucosaminyl)2-diphosphodolichol:dolichyl beta-D-mannosyl phosphate mannosyl transferase, encoded by Cucsa.057600, Cucsa.351020
12. α-D-Man-(1→2)-α-D-Man-(1→2)-α-D-Man-(1→3)-[α-D-Man-(1→2)-α-D-Man-(1→3)-α-D-Man-(1→6)]-β-D-Man-(1→4)-β-D-GlcNAc-(1→4)-α-D-GlcNAc-diphosphodolichol + a dolichyl β-D-mannosyl phosphate => α-D-Man-a-(1→2)-α-D-Man-(1→2)-α-D-Man-(1→3)-[α-D-Man-(1→2)-α-D-Man-(1→3)-[α-D-Man-(1→6)]-α-D-Man-(1→6)]-β-D-Man-(1→4)-β-D-GlcNAc-(1→4)-α-D-GlcNAc-diphosphodolichol + a dolichyl phosphate + H+ (EC 2.4.1.260)
   enzyme: dolichyl-P-Man:Man7GlcNAc2-PP-dolichol alpha-1,6-mannosyltransferase, encoded by Cucsa.362500, Cucsa.192730
13. α-D-Man-a-(1→2)-α-D-Man-(1→2)-α-D-Man-(1→3)-[α-D-Man-(1→2)-α-D-Man-(1→3)-[α-D-Man-(1→6)]-α-D-Man-(1→6)]-β-D-Man-(1→4)-β-D-GlcNAc-(1→4)-α-D-GlcNAc-diphosphodolichol + a dolichyl β-D-mannosyl phosphate => α-D-Man-(1→2)-α-D-Man-(1→2)-α-D-Man-(1→3)-[α-D-Man-(1→2)-α-D-Man-(1→3)-[α-D-Man-(1→2)-α-D-Man-(1→6)]-α-D-Man-(1→6)]-β-D-Man-(1→4)-β-D-GlcNAc-(1→4)-α-D-GlcNAc-diphosphodolichol + a dolichyl phosphate + H+ (EC 2.4.1.261)
   enzyme: (mannosyl)8-(N-acetylglucosaminyl)2-diphosphodolichol:dolichyl beta-D-mannosyl phosphate mannosyl transferase, encoded by Cucsa.057600, Cucsa.351020
14. a dolichyl phosphate + UDP-α-D-glucose => a dolichyl β-D-glucosyl phosphate + UDP (EC 2.4.1.117)
   enzyme: UDP-glucose:dolichyl-phosphate glucosyltransferase, encoded by Cucsa.165370, Cucsa.010820
15. a dolichyl β-D-glucosyl phosphate [in] => a dolichyl β-D-glucosyl phosphate [out]
   no enzyme is linked to this step in the database
16. α-D-Man-(1→2)-α-D-Man-(1→2)-α-D-Man-(1→3)-[α-D-Man-(1→2)-α-D-Man-(1→3)-[α-D-Man-(1→2)-α-D-Man-(1→6)]-α-D-Man-(1→6)]-β-D-Man-(1→4)-β-D-GlcNAc-(1→4)-α-D-GlcNAc-diphosphodolichol + a dolichyl β-D-glucosyl phosphate => α-D-Glc-(1→3)-α-D-Man-(1→2)-α-D-Man-(1→2)-α-D-Man-(1→3)-[α-D-Man-(1→2)-α-D-Man-(1→3)-[α-D-Man-(1→2)-α-D-Man-(1→6)]-α-D-Man-(1→6)]-β-D-Man-(1→4)-β-D-GlcNAc-(1→4)-α-D-GlcNAc-diphosphodolichol + a dolichyl phosphate + H+ (EC 2.4.1.267)
   enzyme: (mannosyl)9-(N-acetylglucosaminyl)2-diphosphodolichol glucosyltransferase, encoded by Cucsa.031380, Cucsa.031420
   follows step 13
17. α-D-Glc-(1→3)-α-D-Man-(1→2)-α-D-Man-(1→2)-α-D-Man-(1→3)-[α-D-Man-(1→2)-α-D-Man-(1→3)-[α-D-Man-(1→2)-α-D-Man-(1→6)]-α-D-Man-(1→6)]-β-D-Man-(1→4)-β-D-GlcNAc-(1→4)-α-D-GlcNAc-diphosphodolichol + a dolichyl β-D-glucosyl phosphate => α-D-Glc-(1→3)-α-D-Glc-(1→3)-α-D-Man-(1→2)-α-D-Man-(1→2)-α-D-Man-(1→3)-[α-D-Man-(1→2)-α-D-Man-(1→3)-[α-D-Man-(1→2)-α-D-Man-(1→6)]-α-D-Man-(1→6)]-β-D-Man-(1→4)-β-D-GlcNAc-(1→4)-α-D-GlcNAc-diphosphodolichol + a dolichyl phosphate + H+ (EC 2.4.1.265)
   no enzyme is linked to this step in the database
18. α-D-Glc-(1→3)-α-D-Glc-(1→3)-α-D-Man-(1→2)-α-D-Man-(1→2)-α-D-Man-(1→3)-[α-D-Man-(1→2)-α-D-Man-(1→3)-[α-D-Man-(1→2)-α-D-Man-(1→6)]-α-D-Man-(1→6)]-β-D-Man-(1→4)-β-D-GlcNAc-(1→4)-α-D-GlcNAc-diphosphodolichol + a dolichyl β-D-glucosyl phosphate => α-D-Glc-(1→2)-α-D-Glc-(1→3)-α-D-Glc-(1→3)-α-D-Man-(1→2)-α-D-Man-(1→2)-α-D-Man-(1→3)-[α-D-Man-(1→2)-α-D-Man-(1→3)-[α-D-Man-(1→2)-α-D-Man-(1→6)]-α-D-Man-(1→6)]-β-D-Man-(1→4)-β-D-GlcNAc-(1→4)-α-D-GlcNAc-diphosphodolichol + a dolichyl phosphate + H+ (EC 2.4.1.256)
   enzyme: dolichyl-P-Glc:Glc2Man9GlcNAc2-PP-dolichol alpha-1,2-glucosyltransferase, encoded by Cucsa.066170
19. α-D-Glc-(1→2)-α-D-Glc-(1→3)-α-D-Glc-(1→3)-α-D-Man-(1→2)-α-D-Man-(1→2)-α-D-Man-(1→3)-[α-D-Man-(1→2)-α-D-Man-(1→3)-[α-D-Man-(1→2)-α-D-Man-(1→6)]-α-D-Man-(1→6)]-β-D-Man-(1→4)-β-D-GlcNAc-(1→4)-α-D-GlcNAc-diphosphodolichol + a [protein]-L-asparagine => a dolichyl diphosphate + Glc3Man9(GlcNAc)2-[protein] [in] + H+ [in] (EC 2.4.99.18)
   no enzyme is linked to this step in the database

Genes (15): Cucsa.053070, Cucsa.034380, Cucsa.220170, Cucsa.273740, Cucsa.368390, Cucsa.205720, Cucsa.057600, Cucsa.351020, Cucsa.362500, Cucsa.192730, Cucsa.165370, Cucsa.010820, Cucsa.031380, Cucsa.031420, Cucsa.066170

This is the pathway protein N-glycosylation initial phase (eukaryotic)

Identifier: MANNOSYL-CHITO-DOLICHOL-BIOSYNTHESIS
Synonyms: mannosyl-chito-dolichol biosynthesis; eukaryotic N-linked glycosylation initial steps; dolichyl-diphosphooligosaccharide biosynthesis and attachment
Pathway class: Oligosaccharide Biosynthesis; Protein Glycosylation
Linked pathways: Glc3Man9(GlcNAc)2-[protein] -> protein N-glycosylation (yeast) processing in the ER; UDP-α-D-glucose -> UDP-α-D-glucose biosynthesis I; GDP-α-D-mannose -> GDP-mannose biosynthesis; a dolichyl phosphate -> dolichol and dolichyl phosphate biosynthesis
Evidence in the reference record: experimental
References: PMID 11278778, 10336995, 9878760, 16100113, 15615718, 8472892, 3896128

Summary (from the reference record of this pathway):
General Information: Eukaryotes synthesize asparagine-linked glycans using the lipid-linked precursor, dolichyl-diphosphooligosaccharide. Animals, plants, most fungi, Dictyostelium discoideum (slime mold), and Euglena gracilis use this tetradecasaccharide (14-sugar) precursor, although other protists glycosylate the precursor differently [PMID 15665075, 6088086]. The pathway for N-glycosylation is highly conserved. There is sequence similarity between some of the eukaryotic glycosyltransferases and bacterial transferases involved in murein and lipopolysaccharide biosynthesis. In addition, an N-linked protein glycosylation pathway similar to eukaryotes is found in the archaea (reviewed in [PMID 9878760]). The biosynthetic pathway for this lipid-linked precursor begins with the phosphorylation of dolichol, followed by stepwise addition of sugar residues to form the product dolichyl-diphosphooligosaccharide. This pathway is of particular interest in humans, because defects in the glycosyltransferases involved lead to congenital disorders of glycosylation. The genetic analysis of this pathway in a model organism, the budding yeast Saccharomyces cerevisiae, has helped to elucidate the molecular basis of these disorders (reviewed in [PMID 11306275]). Note that in plants, little information is known concerning the biosynthesis of dolichols [PMID 15336563]. Dolichyl phosphate is the essential carrier lipid for glycosyl residues. Each of the glycosyl residues is added by a specific glycosyltransferase, although not all have been defined [PMID 10517826]. Reactions in this pathway without defined or putative enzymes are indicated as hypothetical. The substrate specificity of these enzymes results in a highly ordered assembly of glycosyl residues [PMID 10336995]. Very little information regarding this pathway is available for the species Arabidopsis thaliana.
